Organism: Quercus suber

Inferred computationally, by protein orthology, from the curated rice pathway; names of forms and residue numbers follow that pathway's proteins.

Steps in order:

1. geranylgeranyl-chlorophyll a+NADPH->dihydrogeranylgeranyl-chlorophyll a+NADP+
Inputs: geranylgeranyl-chlorophyll a + NADPH
Outputs: dihydrogeranylgeranyl-chlorophyll a + NADP+
Compartment: plastid stroma
Enzyme or catalyst: gene-CFP56_34338
Followed by: step 2

2. dihydrogeranylgeranyl-chlorophyll a+NADPH->tetrahydrogeranylgeranyl-chlorophyll a+NADP+
Inputs: dihydrogeranylgeranyl-chlorophyll a + NADPH
Outputs: tetrahydrogeranylgeranyl-chlorophyll a + NADP+
Compartment: plastid stroma
Enzyme or catalyst: gene-CFP56_34338
Followed by: step 3

3. tetrahydrogeranylgeranyl-chlorophyll a+NADPH->chlorophyll a+NADP+
Inputs: tetrahydrogeranylgeranyl-chlorophyll a + NADPH
Outputs: chlorophyll a + NADP+
Compartment: plastid stroma
Enzyme or catalyst: gene-CFP56_34338

Members (1): gene-CFP56_34338

Pathway: Chlorophyll a biosynthesis II
Plant Reactome R-QSU-1119605; GO: chlorophyll biosynthetic process (GO:0015995)

Part of: Cofactor biosyntheses